Terpenoid backbone biosynthesis - Aceticella autotrophica
KEGG pathway aaut00900
Organism: Aceticella autotrophica (Prokaryotes > Bacteria > Clostridia > Aceticella)
Projected from a reference pathway through KEGG orthologs, so not all of it need apply to this organism.
Only part of this genome's gene assignments is listed here.
Class: Metabolism > Metabolism of terpenoids and polyketides

## C5 isoprenoid biosynthesis, non-mevalonate pathway (module M00096, partly present)
1. D-Glyceraldehyde 3-phosphate + Pyruvate <=> 1-Deoxy-D-xylulose 5-phosphate. Pyruvate + D-Glyceraldehyde 3-phosphate <=> 1-Deoxy-D-xylulose 5-phosphate + CO2 (R05636, EC 2.2.1.7). Catalysed by 1-deoxy-D-xylulose-5-phosphate synthase: ACETAC_06160.
2. 1-Deoxy-D-xylulose 5-phosphate => 2-C-Methyl-D-erythritol 4-phosphate. 2-C-Methyl-D-erythritol 4-phosphate + NADP+ <=> 1-Deoxy-D-xylulose 5-phosphate + NADPH + H+ (R05688, EC 1.1.1.267). Catalysed by 1-deoxy-D-xylulose-5-phosphate reductoisomerase: ACETAC_05220.
3. 2-C-Methyl-D-erythritol 4-phosphate => 4-(Cytidine 5'-diphospho)-2-C-methyl-D-erythritol. 2-C-Methyl-D-erythritol 4-phosphate + CTP <=> 4-(Cytidine 5'-diphospho)-2-C-methyl-D-erythritol + Diphosphate (R05633, EC 2.7.7.60). Catalysed by 2-C-methyl-D-erythritol 4-phosphate cytidylyltransferase: ispD (ACETAC_10115).
4. 4-(Cytidine 5'-diphospho)-2-C-methyl-D-erythritol => 2-Phospho-4-(cytidine 5'-diphospho)-2-C-methyl-D-erythritol. 4-(Cytidine 5'-diphospho)-2-C-methyl-D-erythritol + ATP <=> 2-Phospho-4-(cytidine 5'-diphospho)-2-C-methyl-D-erythritol + ADP (R05634, EC 2.7.1.148). Catalysed by 4-diphosphocytidyl-2-C-methyl-D-erythritol kinase: ACETAC_00660.
5. 2-Phospho-4-(cytidine 5'-diphospho)-2-C-methyl-D-erythritol => 2-C-Methyl-D-erythritol 2,4-cyclodiphosphate. 2-Phospho-4-(cytidine 5'-diphospho)-2-C-methyl-D-erythritol <=> 2-C-Methyl-D-erythritol 2,4-cyclodiphosphate + CMP (R05637, EC 4.6.1.12). Catalysed by 2-C-methyl-D-erythritol 2,4-cyclodiphosphate synthase: ACETAC_10105.
6. 2-C-Methyl-D-erythritol 2,4-cyclodiphosphate => 1-Hydroxy-2-methyl-2-butenyl 4-diphosphate. 2-C-Methyl-D-erythritol 2,4-cyclodiphosphate + 2 Reduced ferredoxin <=> 1-Hydroxy-2-methyl-2-butenyl 4-diphosphate + H2O + 2 Oxidized ferredoxin (R08689, EC 1.17.7.1). Catalysed by (E)-4-hydroxy-3-methylbut-2-enyl-diphosphate synthase: ispG (ACETAC_05230). Alternatively: 1-Hydroxy-2-methyl-2-butenyl 4-diphosphate + H2O + Oxidized flavodoxin <=> 2-C-Methyl-D-erythritol 2,4-cyclodiphosphate + Reduced flavodoxin (R10859, EC 1.17.7.3). Catalysed by (E)-4-hydroxy-3-methylbut-2-enyl-diphosphate synthase: ispG.
7. 1-Hydroxy-2-methyl-2-butenyl 4-diphosphate => Isopentenyl diphosphate. 1-Hydroxy-2-methyl-2-butenyl 4-diphosphate + 2 Reduced ferredoxin + 2 H+ <=> Isopentenyl diphosphate + 2 Oxidized ferredoxin + H2O (R05884, EC 1.17.7.4). Catalysed by 4-hydroxy-3-methylbut-2-en-1-yl diphosphate reductase: ACETAC_05555.
8. Isopentenyl diphosphate <=> Dimethylallyl diphosphate. Reaction R01123.

## C10-C20 isoprenoid biosynthesis, bacteria (module M00364, partly present)
1. Dimethylallyl diphosphate + Isopentenyl diphosphate => Geranyl diphosphate. Dimethylallyl diphosphate + Isopentenyl diphosphate <=> Diphosphate + Geranyl diphosphate (R01658, EC 2.5.1.1). Catalysed by geranylgeranyl diphosphate synthase, type II: ACETAC_06170.
2. Geranyl diphosphate + Isopentenyl diphosphate => trans,trans-Farnesyl diphosphate. Geranyl diphosphate + Isopentenyl diphosphate <=> Diphosphate + trans,trans-Farnesyl diphosphate (R02003, EC 2.5.1.10). Catalysed by geranylgeranyl diphosphate synthase, type II: ACETAC_06170.
3. trans,trans-Farnesyl diphosphate + Isopentenyl diphosphate => Geranylgeranyl diphosphate. trans,trans-Farnesyl diphosphate + Isopentenyl diphosphate <=> Diphosphate + Geranylgeranyl diphosphate (R02061, EC 2.5.1.29). Catalysed by geranylgeranyl diphosphate synthase, type II: ACETAC_06170.

## Further reactions
  1-Hydroxy-2-methyl-2-butenyl 4-diphosphate => Dimethylallyl diphosphate. Dimethylallyl diphosphate + 2 Oxidized ferredoxin + H2O <=> 1-Hydroxy-2-methyl-2-butenyl 4-diphosphate + 2 Reduced ferredoxin + 2 H+ (R08210, EC 1.17.7.4). Catalysed by 4-hydroxy-3-methylbut-2-en-1-yl diphosphate reductase: ACETAC_05555.
  trans,trans-Farnesyl diphosphate => di-trans,poly-cis-Undecaprenyl diphosphate. trans,trans-Farnesyl diphosphate + 8 Isopentenyl diphosphate <=> di-trans,poly-cis-Undecaprenyl diphosphate + 8 Diphosphate (R06447, EC 2.5.1.31). Catalysed by undecaprenyl diphosphate synthase: ACETAC_05210, uppS (ACETAC_06565).
